Solute transport > carrier-mediated transport > BART superfamily > AEC family
Trochodendron aralioides, MapMan bin assignment (PLAZA 5.0)

Identifier: 24.2.5.2
Parent bin: Solute transport > carrier-mediated transport > BART superfamily
Child terms with annotated genes: Solute transport > carrier-mediated transport > BART superfamily > AEC family > auxin efflux transporter (PIN) (17); Solute transport > carrier-mediated transport > BART superfamily > AEC family > auxin transporter (PILS) (7)

Solute transport > carrier-mediated transport > BART superfamily > AEC family > auxin efflux transporter (PIN) (17):
TAR481G0006, TAR371G1193, TAR629G3271, TAR623G1701, TAR633G0120, TAR362G0974, TAR481G0012, TAR625G1174, TAR362G0258, TAR629G3373, TAR622G0253, TAR329G0001, TAR629G1004, TAR376G0915, TAR329G0002, TAR626G1507, TAR623G0931

Solute transport > carrier-mediated transport > BART superfamily > AEC family > auxin transporter (PILS) (7):
TAR628G1382, TAR622G1088, TAR369G0515, TAR636G1615, TAR376G0715, TAR623G0868, TAR622G0310
